# Fatty acid biosynthesis - Myxococcus xanthus
KEGG pathway mxa00061
Organism: Myxococcus xanthus (Prokaryotes > Bacteria > Myxococcota > Myxococcus)
The steps and any description are KEGG's general ones. This genome's genes are matched to them by orthology.
Class: Metabolism > Lipid metabolism

Fatty acid biosynthesis, initiation (module M00082, complete in this genome):
1) Acetyl-CoA <=> Malonyl-CoA. ATP + Acetyl-CoA + HCO3- <=> ADP + Orthophosphate + Malonyl-CoA (R00742, EC 6.4.1.2). Catalysed by acetyl-CoA carboxylase, biotin carboxylase subunit: accC (MXAN_5595), accC (MXAN_5767), pccA (MXAN_1111); acetyl-CoA carboxylase carboxyl transferase subunit alpha: accA (MXAN_4039); acetyl-CoA carboxylase carboxyl transferase subunit beta: accD (MXAN_2704); acetyl-CoA carboxylase biotin carboxyl carrier protein: accB (MXAN_5768), MXAN_5594.
2) Malonyl-CoA => Malonyl-[acyl-carrier protein]. Malonyl-CoA + Acyl-carrier protein <=> CoA + Malonyl-[acyl-carrier protein] (R01626, EC 2.3.1.39). Catalysed by [acyl-carrier-protein] S-malonyltransferase: fabD (MXAN_4771).
3) From the substrate of step 1: Acetyl-CoA => Acetyl-[acyl-carrier protein]. Reaction R01624. No gene is listed for this step.
4) Acetyl-[acyl-carrier protein] + Malonyl-[acyl-carrier protein] => Acetoacetyl-[acp]. Acetyl-[acyl-carrier protein] + Malonyl-[acyl-carrier protein] <=> Acetoacetyl-[acp] + CO2 + Acyl-carrier protein (R04355, EC 2.3.1.179, 2.3.1.41). Catalysed by 3-oxoacyl-[acyl-carrier-protein] synthase I: MXAN_2097, MXAN_0083, MXAN_5063, MXAN_1814; 3-oxoacyl-[acyl-carrier-protein] synthase II: fabF (MXAN_4768), fabF (MXAN_6400), MXAN_6395, MXAN_6396, MXAN_6401, MXAN_4301, MXAN_5868.
- Alternative to steps 3-4: Acetyl-CoA + Malonyl-[acyl-carrier protein] => Acetoacetyl-[acp]. Acetyl-CoA + Malonyl-[acyl-carrier protein] <=> Acetoacetyl-[acp] + CoA + CO2 (R10707, EC 2.3.1.180). Catalysed by 3-oxoacyl-[acyl-carrier-protein] synthase III: MXAN_0215, MXAN_0853, MXAN_7353, MXAN_7242.

Further reactions:
- Acetoacetyl-[acp] <=> (3R)-3-Hydroxybutanoyl-[acyl-carrier protein]. (3R)-3-Hydroxybutanoyl-[acyl-carrier protein] + NADP+ <=> Acetoacetyl-[acp] + NADPH + H+ (R04533, EC 1.1.1.100). Catalysed by 3-oxoacyl-[acyl-carrier protein] reductase: fabG (MXAN_4770), MXAN_0211, MXAN_0915, MXAN_4370, MXAN_6399, MXAN_6398, MXAN_7244, socA (MXAN_5208).
- (3R)-3-Hydroxybutanoyl-[acyl-carrier protein] <=> But-2-enoyl-[acyl-carrier protein]. (3R)-3-Hydroxybutanoyl-[acyl-carrier protein] <=> But-2-enoyl-[acyl-carrier protein] + H2O (R04428, EC 4.2.1.59). Catalysed by 3-hydroxyacyl-[acyl-carrier-protein] dehydratase: fabZ (MXAN_4725), fabZ (MXAN_6393), MXAN_6397.
- Butyryl-[acp] + Malonyl-[acyl-carrier protein] => 3-Oxohexanoyl-[acp]. Butyryl-[acp] + Malonyl-[acyl-carrier protein] <=> 3-Oxohexanoyl-[acp] + CO2 + Acyl-carrier protein (R04952, EC 2.3.1.179, 2.3.1.41). Catalysed by 3-oxoacyl-[acyl-carrier-protein] synthase I: MXAN_2097, MXAN_0083, MXAN_5063, MXAN_1814; 3-oxoacyl-[acyl-carrier-protein] synthase II: fabF, MXAN_6395, MXAN_6396, MXAN_6401, MXAN_4301, MXAN_5868.
- 3-Oxohexanoyl-[acp] <=> (3R)-3-Hydroxyhexanoyl-[acyl-carrier protein]. (3R)-3-Hydroxyhexanoyl-[acyl-carrier protein] + NADP+ <=> 3-Oxohexanoyl-[acp] + NADPH + H+ (R04953, EC 1.1.1.100). Catalysed by 3-oxoacyl-[acyl-carrier protein] reductase: fabG, MXAN_0211, MXAN_0915, MXAN_4370, MXAN_6399, MXAN_6398, MXAN_7244, socA.
- (3R)-3-Hydroxyhexanoyl-[acyl-carrier protein] <=> trans-Hex-2-enoyl-[acp]. (3R)-3-Hydroxyhexanoyl-[acyl-carrier protein] <=> trans-Hex-2-enoyl-[acp] + H2O (R04954, EC 4.2.1.59). Catalysed by 3-hydroxyacyl-[acyl-carrier-protein] dehydratase: fabZ, MXAN_6397.
- Hexanoyl-[acp] + Malonyl-[acyl-carrier protein] => 3-Oxooctanoyl-[acp]. Hexanoyl-[acp] + Malonyl-[acyl-carrier protein] <=> 3-Oxooctanoyl-[acp] + CO2 + Acyl-carrier protein (R04957, EC 2.3.1.179, 2.3.1.41). Catalysed by 3-oxoacyl-[acyl-carrier-protein] synthase I: MXAN_2097, MXAN_0083, MXAN_5063, MXAN_1814; 3-oxoacyl-[acyl-carrier-protein] synthase II: fabF, MXAN_6395, MXAN_6396, MXAN_6401, MXAN_4301, MXAN_5868.
- 3-Oxooctanoyl-[acp] <=> (3R)-3-Hydroxyoctanoyl-[acyl-carrier protein]. (3R)-3-Hydroxyoctanoyl-[acyl-carrier protein] + NADP+ <=> 3-Oxooctanoyl-[acp] + NADPH + H+ (R04536, EC 1.1.1.100). Catalysed by 3-oxoacyl-[acyl-carrier protein] reductase: fabG, MXAN_0211, MXAN_0915, MXAN_4370, MXAN_6399, MXAN_6398, MXAN_7244, socA.
- (3R)-3-Hydroxyoctanoyl-[acyl-carrier protein] <=> trans-Oct-2-enoyl-[acp]. (3R)-3-Hydroxyoctanoyl-[acyl-carrier protein] <=> trans-Oct-2-enoyl-[acp] + H2O (R04537, EC 4.2.1.59). Catalysed by 3-hydroxyacyl-[acyl-carrier-protein] dehydratase: fabZ, MXAN_6397.
- Octanoyl-[acp] + Malonyl-[acyl-carrier protein] => 3-Oxodecanoyl-[acp]. Octanoyl-[acp] + Malonyl-[acyl-carrier protein] <=> 3-Oxodecanoyl-[acp] + CO2 + Acyl-carrier protein (R04960, EC 2.3.1.179, 2.3.1.41). Catalysed by 3-oxoacyl-[acyl-carrier-protein] synthase I: MXAN_2097, MXAN_0083, MXAN_5063, MXAN_1814; 3-oxoacyl-[acyl-carrier-protein] synthase II: fabF, MXAN_6395, MXAN_6396, MXAN_6401, MXAN_4301, MXAN_5868.
- 3-Oxodecanoyl-[acp] <=> (3R)-3-Hydroxydecanoyl-[acyl-carrier protein]. (3R)-3-Hydroxydecanoyl-[acyl-carrier protein] + NADP+ <=> 3-Oxodecanoyl-[acp] + NADPH (R04534, EC 1.1.1.100). Catalysed by 3-oxoacyl-[acyl-carrier protein] reductase: fabG, MXAN_0211, MXAN_0915, MXAN_4370, MXAN_6399, MXAN_6398, MXAN_7244, socA.
- (3R)-3-Hydroxydecanoyl-[acyl-carrier protein] <=> trans-Dec-2-enoyl-[acp]. (3R)-3-Hydroxydecanoyl-[acyl-carrier protein] <=> trans-Dec-2-enoyl-[acp] + H2O (R04535, EC 4.2.1.59). Catalysed by 3-hydroxyacyl-[acyl-carrier-protein] dehydratase: fabZ, MXAN_6397.
- Decanoyl-[acp] + Malonyl-[acyl-carrier protein] => 3-Oxododecanoyl-[acp]. Decanoyl-[acp] + Malonyl-[acyl-carrier protein] <=> 3-Oxododecanoyl-[acp] + CO2 + Acyl-carrier protein (R04963, EC 2.3.1.179, 2.3.1.41). Catalysed by 3-oxoacyl-[acyl-carrier-protein] synthase I: MXAN_2097, MXAN_0083, MXAN_5063, MXAN_1814; 3-oxoacyl-[acyl-carrier-protein] synthase II: fabF, MXAN_6395, MXAN_6396, MXAN_6401, MXAN_4301, MXAN_5868.
- 3-Oxododecanoyl-[acp] <=> (3R)-3-Hydroxydodecanoyl-[acyl-carrier protein]. (3R)-3-Hydroxydodecanoyl-[acyl-carrier protein] + NADP+ <=> 3-Oxododecanoyl-[acp] + NADPH + H+ (R04964, EC 1.1.1.100). Catalysed by 3-oxoacyl-[acyl-carrier protein] reductase: fabG, MXAN_0211, MXAN_0915, MXAN_4370, MXAN_6399, MXAN_6398, MXAN_7244, socA.
- (3R)-3-Hydroxydodecanoyl-[acyl-carrier protein] <=> trans-Dodec-2-enoyl-[acp]. (3R)-3-Hydroxydodecanoyl-[acyl-carrier protein] <=> trans-Dodec-2-enoyl-[acp] + H2O (R04965, EC 4.2.1.59). Catalysed by 3-hydroxyacyl-[acyl-carrier-protein] dehydratase: fabZ, MXAN_6397.
- Dodecanoyl-[acyl-carrier protein] + Malonyl-[acyl-carrier protein] => 3-Oxotetradecanoyl-[acp]. Dodecanoyl-[acyl-carrier protein] + Malonyl-[acyl-carrier protein] <=> 3-Oxotetradecanoyl-[acp] + CO2 + Acyl-carrier protein (R04726, EC 2.3.1.179, 2.3.1.41). Catalysed by 3-oxoacyl-[acyl-carrier-protein] synthase I: MXAN_2097, MXAN_0083, MXAN_5063, MXAN_1814; 3-oxoacyl-[acyl-carrier-protein] synthase II: fabF, MXAN_6395, MXAN_6396, MXAN_6401, MXAN_4301, MXAN_5868.
- 3-Oxotetradecanoyl-[acp] <=> (3R)-3-Hydroxytetradecanoyl-[acyl-carrier protein]. (3R)-3-Hydroxytetradecanoyl-[acyl-carrier protein] + NADP+ <=> 3-Oxotetradecanoyl-[acp] + NADPH + H+ (R04566, EC 1.1.1.100). Catalysed by 3-oxoacyl-[acyl-carrier protein] reductase: fabG, MXAN_0211, MXAN_0915, MXAN_4370, MXAN_6399, MXAN_6398, MXAN_7244, socA.
- (3R)-3-Hydroxytetradecanoyl-[acyl-carrier protein] <=> trans-Tetradec-2-enoyl-[acp]. (3R)-3-Hydroxytetradecanoyl-[acyl-carrier protein] <=> trans-Tetradec-2-enoyl-[acp] + H2O (R04568, EC 4.2.1.59). Catalysed by 3-hydroxyacyl-[acyl-carrier-protein] dehydratase: fabZ, MXAN_6397.
- Tetradecanoyl-[acp] + Malonyl-[acyl-carrier protein] => 3-Oxohexadecanoyl-[acp]. Tetradecanoyl-[acp] + Malonyl-[acyl-carrier protein] <=> 3-Oxohexadecanoyl-[acp] + CO2 + Acyl-carrier protein (R04968, EC 2.3.1.179, 2.3.1.41). Catalysed by 3-oxoacyl-[acyl-carrier-protein] synthase I: MXAN_2097, MXAN_0083, MXAN_5063, MXAN_1814; 3-oxoacyl-[acyl-carrier-protein] synthase II: fabF, MXAN_6395, MXAN_6396, MXAN_6401, MXAN_4301, MXAN_5868.
- 3-Oxohexadecanoyl-[acp] <=> (3R)-3-Hydroxypalmitoyl-[acyl-carrier protein]. (3R)-3-Hydroxypalmitoyl-[acyl-carrier protein] + NADP+ <=> 3-Oxohexadecanoyl-[acp] + NADPH + H+ (R04543, EC 1.1.1.100). Catalysed by 3-oxoacyl-[acyl-carrier protein] reductase: fabG, MXAN_0211, MXAN_0915, MXAN_4370, MXAN_6399, MXAN_6398, MXAN_7244, socA.
- (3R)-3-Hydroxypalmitoyl-[acyl-carrier protein] <=> trans-Hexadec-2-enoyl-[acp]. (3R)-3-Hydroxypalmitoyl-[acyl-carrier protein] <=> trans-Hexadec-2-enoyl-[acp] + H2O (R04544, EC 4.2.1.59). Catalysed by 3-hydroxyacyl-[acyl-carrier-protein] dehydratase: fabZ, MXAN_6397.
- Hexadecanoic acid => Palmitoyl-CoA. ATP + Hexadecanoic acid + CoA <=> AMP + Palmitoyl-CoA + Diphosphate (R01280, EC 6.2.1.3). Catalysed by long-chain-fatty-acid---CoA ligase: MXAN_1528, MXAN_2959, MXAN_3518, MXAN_2536.
- Acyl-[acyl-carrier protein] + Malonyl-[acyl-carrier protein] => 3-Oxoacyl-[acyl-carrier protein]. Acyl-[acyl-carrier protein] + Malonyl-[acyl-carrier protein] <=> 3-Oxoacyl-[acyl-carrier protein] + CO2 + Acyl-carrier protein (R02768, EC 2.3.1.179, 2.3.1.41). Catalysed by 3-oxoacyl-[acyl-carrier-protein] synthase I: MXAN_2097, MXAN_0083, MXAN_5063, MXAN_1814; 3-oxoacyl-[acyl-carrier-protein] synthase II: fabF, MXAN_6395, MXAN_6396, MXAN_6401, MXAN_4301, MXAN_5868.
- 3-Oxoacyl-[acyl-carrier protein] <=> (3R)-3-Hydroxyacyl-[acyl-carrier protein]. (3R)-3-Hydroxyacyl-[acyl-carrier protein] + NADP+ <=> 3-Oxoacyl-[acyl-carrier protein] + NADPH + H+ (R02767, EC 1.1.1.100). Catalysed by 3-oxoacyl-[acyl-carrier protein] reductase: fabG, MXAN_0211, MXAN_0915, MXAN_4370, MXAN_6399, MXAN_6398, MXAN_7244, socA.
- (3R)-3-Hydroxyacyl-[acyl-carrier protein] <=> trans-2,3-Dehydroacyl-[acyl-carrier protein]. (3R)-3-Hydroxyacyl-[acyl-carrier protein] <=> trans-2,3-Dehydroacyl-[acyl-carrier protein] + H2O (R10208, EC 4.2.1.59). Catalysed by 3-hydroxyacyl-[acyl-carrier-protein] dehydratase: fabZ, MXAN_6397.
- Hexadecanoyl-[acp] + Malonyl-[acyl-carrier protein] => 3-Oxostearoyl-[acp]. Hexadecanoyl-[acp] + Malonyl-[acyl-carrier protein] <=> 3-Oxostearoyl-[acp] + Acyl-carrier protein + CO2 (R07762, EC 2.3.1.179, 2.3.1.41). Catalysed by 3-oxoacyl-[acyl-carrier-protein] synthase I: MXAN_2097, MXAN_0083, MXAN_5063, MXAN_1814; 3-oxoacyl-[acyl-carrier-protein] synthase II: fabF, MXAN_6395, MXAN_6396, MXAN_6401, MXAN_4301, MXAN_5868.
- 3-Oxostearoyl-[acp] <=> (3R)-3-Hydroxyoctadecanoyl-[acyl-carrier protein]. 3-Oxostearoyl-[acp] + NADPH + H+ <=> (3R)-3-Hydroxyoctadecanoyl-[acyl-carrier protein] + NADP+ (R07763, EC 1.1.1.100). Catalysed by 3-oxoacyl-[acyl-carrier protein] reductase: fabG, MXAN_0211, MXAN_0915, MXAN_4370, MXAN_6399, MXAN_6398, MXAN_7244, socA.
- (3R)-3-Hydroxyoctadecanoyl-[acyl-carrier protein] <=> (2E)-Octadecenoyl-[acp]. (3R)-3-Hydroxyoctadecanoyl-[acyl-carrier protein] <=> (2E)-Octadecenoyl-[acp] + H2O (R07764, EC 2.3.1.-, 4.2.1.-). Catalysed by 3-hydroxyacyl-[acyl-carrier-protein] dehydratase: fabZ, MXAN_6397.
- Long-chain fatty acid => Long-chain acyl-CoA. ATP + Long-chain fatty acid + CoA <=> AMP + Diphosphate + Long-chain acyl-CoA (R00390, EC 6.2.1.3). Catalysed by long-chain-fatty-acid---CoA ligase: MXAN_1528, MXAN_2959, MXAN_3518, MXAN_2536.

Other genes on the map:
- acpP (MXAN_4769): acyl carrier protein [K02078]
- MXAN_6392: putative acyl carrier protein [K02078]
- acpP (MXAN_3894): acyl carrier protein [K02078]
- acp (MXAN_6637): acyl carrier protein [K02078]

Modules complete in this genome:
- beta-Oxidation, acyl-CoA synthesis (M00086)
- Fatty acid biosynthesis, initiation (M00082)
